A KEGG organism pathway
Organism: Neisseria leonii (Prokaryotes > Bacteria > Betaproteobacteria > Neisseria)
Genes are placed on KEGG's reference pathway by orthology. The organism may not use every step.
Only part of this genome's gene assignments is listed here.

Genes:
* ligA (ORY85_01425): DNA ligase (NAD+) [K01972; EC 6.5.1.2]
* dnaB (ORY85_05075): replicative DNA helicase [K02314; EC 5.6.2.3]
* dnaG (ORY85_05390): DNA primase [K02316; EC 2.7.7.101]
* polA (ORY85_07660): DNA polymerase I [K02335; EC 2.7.7.7]
* dnaE (ORY85_07285): DNA polymerase III subunit alpha [K02337; EC 2.7.7.7]
* dnaN (ORY85_06815): DNA polymerase III subunit beta [K02338; EC 2.7.7.7]
* holA (ORY85_01610): DNA polymerase III subunit delta [K02340; EC 2.7.7.7]
* holB (ORY85_09965): DNA polymerase III subunit delta' [K02341; EC 2.7.7.7]
* ORY85_03260: 3'-5' exonuclease [K02342; EC 2.7.7.7]
* ORY85_09440: exonuclease domain-containing protein [K02342; EC 2.7.7.7]
* dnaX (ORY85_03985): DNA polymerase III subunit gamma/tau [K02343; EC 2.7.7.7]
* ssb (ORY85_00870): single-strand DNA-binding protein [K03111]
* rnhA (ORY85_05215): ribonuclease HI [K03469; EC 3.1.26.4]
* rnhB (ORY85_09135): ribonuclease HII [K03470; EC 3.1.26.4]

Name of this pathway: DNA replication - Neisseria leonii
KEGG pathway nln03030
Class: Genetic Information Processing > Replication and repair

A complex network of interacting proteins and enzymes is required for DNA replication. Generally, DNA replication follows a multistep enzymatic pathway. At the DNA replication fork, a DNA helicase (DnaB or MCM complex) precedes the DNA synthetic machinery and unwinds the duplex parental DNA in cooperation with the SSB or RPA. On the leading strand, replication occurs continuously in a 5 to 3 direction, whereas on the lagging strand, DNA replication occurs discontinuously by synthesis and joining of short Okazaki fragments. In prokaryotes, the leading strand replication apparatus consists of a DNA polymerase (pol III core), a sliding clamp (beta), and a clamp loader (gamma delta complex). The DNA primase (DnaG) is needed to form RNA primers. Normally, during replication of the lagging-strand DNA template, an RNA primer is removed either by an RNase H or by the 5 to 3 exonuclease activity of DNA pol I, and the DNA ligase joins the Okazaki fragments. In eukaryotes, three DNA polymerases (alpha, delta, and epsilon) have been identified. DNA primase forms a permanent complex with DNA polymerase alpha. PCNA and RFC function as a clamp and a clamp loader. FEN 1 and RNase H1 remove the RNA from the Okazaki fragments and DNA ligase I joins the DNA.
